AGORA2 Selenomonas infelix ATCC 43532: Nucleotide interconversion
Organism: Selenomonas infelix ATCC 43532
38 reactions and 18 genes.

- AMP + ATP <-> 2 ADP in the cytosol. Adenylate Kinase (EC 2.7.4.3), encoded by HMPREF9334_RS07680.
- ADPribose + H2O -> AMP + 2 H+ + alpha-D-Ribose 5-phosphate in the cytosol. ADPribose Diphosphatase (EC 3.6.1.13), encoded by HMPREF9334_RS02830.
- L-aspartate + GTP + IMP -> N6-(1,2-Dicarboxyethyl)-AMP + GDP + 2 H+ + phosphate in the cytosol. Adenylosuccinate Synthase (EC 6.3.4.4), encoded by HMPREF9334_RS03495.
- H2O + adenosine 3,5-bismonophosphate(4-) -> AMP + phosphate in the cytosol. 3, 5-Bisphosphate Nucleotidase (EC 3.1.3.7, 3.1.3.97), no gene assigned.
- ATP + Cytidine -> ADP + CMP + H+ in the cytosol. ATPcytidine 5-Phosphotransferase (EC 2.7.1.213, 2.7.1.48), encoded by HMPREF9334_RS02350.
- Cytidine + GTP -> CMP + GDP + H+ in the cytosol. cytidine kinase (GTP) (EC 2.7.1.213, 2.7.1.48), encoded by HMPREF9334_RS02350.
- ATP + CMP <-> ADP + CDP in the cytosol. Cytidylate Kinase (CMP) (EC 2.7.4.14, 2.7.4.25), encoded by HMPREF9334_RS06880 or HMPREF9334_RS01105.
- ATP + CDP <-> ADP + CTP in the cytosol. Nucleoside-Diphosphate Kinase (ATP:CDP) (EC 2.7.4.6), encoded by HMPREF9334_RS07880.
- CTP + Reduced thioredoxin -> dCTP + H2O + Oxidized thioredoxin in the cytosol. ribonucleoside-triphosphate reductase (CTP) (EC 1.17.4.2), encoded by HMPREF9334_RS05215 or HMPREF9334_RS08385.
- ATP + dCDP <-> ADP + dCTP in the cytosol. Nucleoside-Diphosphate Kinase (ATP:dCDP) (EC 2.7.4.6), encoded by HMPREF9334_RS07880.
- ATP + dCMP <-> ADP + dCDP in the cytosol. Cytidylate Kinase (dCMP) (EC 2.7.4.13, 2.7.4.14, 2.7.4.25), encoded by HMPREF9334_RS06880 or HMPREF9334_RS01105.
- ATP + dGMP <-> ADP + dGDP in the cytosol. Deoxyguanylate Kinase (dGMP:ATP) (EC 2.7.4.12, 2.7.4.13, 2.7.4.8), encoded by HMPREF9334_RS07620.
- ATP + dGDP <-> ADP + dGTP in the cytosol. Nucleoside-Diphosphate Kinase (ATP:dGDP) (EC 2.7.4.6), encoded by HMPREF9334_RS07880.
- dGTP + H2O -> Deoxyguanosine + triphosphate(5-) in the cytosol. Nucleoside triphosphate tripolyhydrolase (EC 3.1.5.1), encoded by HMPREF9334_RS05610.
- AMP + triphosphate(5-) <-> ADP + Diphosphate in the cytosol. adenylate kinase (Inorganic triphosphate) (EC 2.7.4.3), encoded by HMPREF9334_RS07680.
- ATP + dTMP -> ADP + dTDP in the cytosol. DTMP Kinase (EC 2.7.4.12, 2.7.4.13, 2.7.4.9), encoded by HMPREF9334_RS09545.
- ATP + dTDP <-> ADP + dTTP in the cytosol. Nucleoside-Diphosphate Kinase (ATP:dTDP) (EC 2.7.4.6), encoded by HMPREF9334_RS07880.
- Deoxyuridine + phosphate <-> 2-Deoxy-D-ribose 1-phosphate + uracil in the cytosol. Deoxyuridine Phosphorylase (EC 2.4.2.1, 2.4.2.2, 2.4.2.3, 2.4.2.4), encoded by HMPREF9334_RS06885 or HMPREF9334_RS06595.
- H2O + IMP + NAD+ -> H+ + NADH + Xanthosine 5-phosphate in the cytosol. IMP Dehydrogenase (EC 1.1.1.205), encoded by HMPREF9334_RS06035.
- ATP + L-glutamine + H2O + Xanthosine 5-phosphate -> AMP + L-glutamate + GMP + 2 H+ + Diphosphate in the cytosol. GMP Synthase (EC 6.3.5.2), encoded by HMPREF9334_RS01860.
- ATP + GMP <-> ADP + GDP in the cytosol. Guanylate Kinase (GMP:ATP) (EC 2.7.4.8), encoded by HMPREF9334_RS07620.
- dATP + GMP <-> dADP + GDP in the cytosol. guanylate kinase (GMPdATP) (EC 2.7.4.8), encoded by HMPREF9334_RS07620.
- ATP + dADP <-> ADP + dATP in the cytosol. Nucleoside-Diphosphate Kinase (ATP:dADP) (EC 2.7.4.6), encoded by HMPREF9334_RS07880.
- ATP + dAMP(2-) <-> ADP + dADP in the cytosol. ATP:AMP Phosphotransferase Ec:2.7.4.11, encoded by HMPREF9334_RS07680.
- ATP + GDP <-> ADP + GTP in the cytosol. Nucleoside-Diphosphate Kinase (ATP:GDP) (EC 2.7.4.6), encoded by HMPREF9334_RS07880.
- ATP + UDP <-> ADP + UTP in the cytosol. Nucleoside-Diphosphate Kinase (ATP:UDP) (EC 2.7.4.6), encoded by HMPREF9334_RS07880.
- ATP + Ammonium + UTP -> ADP + CTP + 2 H+ + phosphate in the cytosol. CTP Synthase (NH3) (EC 6.3.4.2), encoded by HMPREF9334_RS10725.
- Cytidine + UTP -> CMP + H+ + UDP in the cytosol. UTPcytidine 5-phosphotransferase (EC 2.7.1.48), encoded by HMPREF9334_RS02350.
- Reduced thioredoxin + UTP -> dUTP + H2O + Oxidized thioredoxin in the cytosol. ribonucleoside-triphosphate reductase (UTP) (EC 1.17.4.2), encoded by HMPREF9334_RS05215 or HMPREF9334_RS08385.
- ATP + dUDP <-> ADP + dUTP in the cytosol. Nucleoside-Diphosphate Kinase (ATP:dUDP) (EC 2.7.4.6), encoded by HMPREF9334_RS07880.
- Adenosine + phosphate <-> Adenine + alpha-D-Ribose 1-phosphate in the cytosol. Purine-Nucleoside Phosphorylase (Adenosine) (EC 2.4.2.1), encoded by HMPREF9334_RS06885.
- Adenine + H2O + H+ -> Hypoxanthine + Ammonium in the cytosol. adenine deaminase (EC 3.5.4.2), encoded by HMPREF9334_RS04715.
- phosphate + xanthosine <-> alpha-D-Ribose 1-phosphate + Xanthine in the cytosol. Purine-Nucleoside Phosphorylase (Xanthosine) (EC 2.4.2.-, 2.4.2.1), encoded by HMPREF9334_RS06885.
- ATP + Reduced thioredoxin -> dATP + H2O + Oxidized thioredoxin in the cytosol. ribonucleoside-triphosphate reductase (ATP) (EC 1.17.4.2), encoded by HMPREF9334_RS08385 or HMPREF9334_RS05215.
- GTP + Reduced thioredoxin -> dGTP + H2O + Oxidized thioredoxin in the cytosol. ribonucleoside-triphosphate reductase (GTP) (EC 1.17.4.2), encoded by HMPREF9334_RS05215 or HMPREF9334_RS08385.
- ATP + UMP -> ADP + UDP in the cytosol. uridylate kinase (UMP) (EC 2.7.4.22), no gene assigned.
- Cytidine + ITP(3-) -> CMP + H+ + IDP(3-) in the cytosol. ITPcytidine 5-phosphotransferase (EC 2.7.4.14), encoded by HMPREF9334_RS01105 or HMPREF9334_RS06880.
- ATP + IDP(3-) <-> ADP + ITP(3-) in the cytosol. Nucleoside-Diphosphate Kinase (ATP:IDP) (EC 2.7.4.6), encoded by HMPREF9334_RS07880.

Genes: HMPREF9334_RS04715, HMPREF9334_RS07680, HMPREF9334_RS02830, HMPREF9334_RS03495, HMPREF9334_RS10725, HMPREF9334_RS02350, HMPREF9334_RS01105, HMPREF9334_RS06880, HMPREF9334_RS07620, HMPREF9334_RS09545, HMPREF9334_RS06885, HMPREF9334_RS06595, HMPREF9334_RS01860, HMPREF9334_RS06035, HMPREF9334_RS07880, HMPREF9334_RS05610, HMPREF9334_RS08385, HMPREF9334_RS05215